One subsystem of Gut microbiome atlas model msp_0758, a genome-scale metabolic model of unclassified Lachnospiraceae (metagenomic species pangenome msp_0758): 11 reactions.
The model file names no subsystems; reactions are grouped by the subsystem or pathway that their identifiers have in BiGG, VMH, KEGG or MetaCyc, so a group may be only a fragment of its pathway.

1. 1-(5-Phospho-D-ribosyl)-ATP:pyrophosphate phosphoribosyl-transferase, EC 2.4.2.17
   ATP + PRPP -> PPi + Phosphoribosyl-ATP  (cytosol)

2. Phosphoribosyl-ATP pyrophosphohydrolase, EC 3.6.1.31
   H2O + Phosphoribosyl-ATP -> PPi + Phosphoribosyl-AMP  (cytosol)

3. 1-(5-phospho-D-ribosyl)-AMP 1,6-hydrolase, EC 3.5.4.19
   H2O + Phosphoribosyl-AMP <-> phosphoribosylformiminoaicar-phosphate  (cytosol)

4. N-(5'-Phospho-D-ribosylformimino)-5-amino-1-, EC 5.3.1.16
   phosphoribosylformiminoaicar-phosphate <-> phosphoribulosylformimino-AICAR-phosphate  (cytosol)

5. Imidazole-glycerol-3-phosphate synthase, EC 2.4.2.-, 4.1.3.-, 4.3.2.10
   L-Glutamine + phosphoribulosylformimino-AICAR-phosphate -> L-Glutamate + H+ + D-erythro-imidazol-glycerol-phosphate + AICAR  (cytosol)

6. D-erythro-1-(Imidazol-4-yl)glycerol 3-phosphate hydro-lyase, EC 4.2.1.19
   D-erythro-imidazol-glycerol-phosphate -> H2O + imidazole acetol-phosphate  (cytosol)

7. L-Histidine:beta-alanine ligase (AMP-forming), EC 6.3.2.11
   ATP + beta-Alanine + L-Histidine -> PPi + AMP + Carnosine  (cytosol)

8. 4-imidazolone-5-propanoate amidohydrolase, EC 3.5.2.7
   H2O + 4-Imidazolone-5-propanoate -> N-Formimino-L-glutamate  (cytosol)

9. L-Histidinol-phosphate phosphohydrolase, EC 3.1.3.15
   H2O + L-histidinol-phosphate -> Phosphate + H+ + L-Histidinol  (cytosol)

10. N(pai)-Methyl-L-histidine:beta-alanine ligase (AMP-forming), EC 3.4.13.20, 6.3.2.11
   ATP + beta-Alanine + 1-Methylhistidine -> PPi + AMP + Anserine  (cytosol)

11. Imidazole acetaldehyde:NAD+ oxidoreductase, EC 1.2.1.3
   H2O + NAD + Imidazole acetaldehyde -> NADH + 2 H+ + 4-Imidazoleacetate  (cytosol)

Subsystem: Histidine metabolism